A KEGG organism pathway
Organism: Parabacteroides absconsus (Prokaryotes > Bacteria > Bacteroidota > Parabacteroides)
Projected from a reference pathway through KEGG orthologs, so not all of it need apply to this organism.
Only part of this genome's gene assignments is listed here.

## Reactions
L-Aspartate => 4-Phospho-L-aspartate. ATP + L-Aspartate <=> ADP + 4-Phospho-L-aspartate (R00480, EC 2.7.2.4). Catalysed by bifunctional aspartokinase / homoserine dehydrogenase 1: thrA (NEE14_007165).
Sulfate => Adenylyl sulfate. ATP + Sulfate <=> Diphosphate + Adenylyl sulfate (R00529, EC 2.7.7.4). Catalysed by sulfate adenylyltransferase subunit 1: cysN (NEE14_001720); sulfate adenylyltransferase subunit 2: cysD (NEE14_001710).
Pyruvate + L-Aspartate 4-semialdehyde => (2S,4S)-4-Hydroxy-2,3,4,5-tetrahydrodipicolinate. L-Aspartate 4-semialdehyde + Pyruvate <=> (2S,4S)-4-Hydroxy-2,3,4,5-tetrahydrodipicolinate + H2O (R10147, EC 4.3.3.7). Catalysed by 4-hydroxy-tetrahydrodipicolinate synthase: dapA (NEE14_001745).
(2S,4S)-4-Hydroxy-2,3,4,5-tetrahydrodipicolinate => 2,3,4,5-Tetrahydrodipicolinate. 2,3,4,5-Tetrahydrodipicolinate + NAD+ + H2O <=> (2S,4S)-4-Hydroxy-2,3,4,5-tetrahydrodipicolinate + NADH + H+ (R04198, EC 1.17.1.8). Catalysed by 4-hydroxy-tetrahydrodipicolinate reductase: dapB (NEE14_012820).
(2S,4S)-4-Hydroxy-2,3,4,5-tetrahydrodipicolinate => 2,3,4,5-Tetrahydrodipicolinate. 2,3,4,5-Tetrahydrodipicolinate + NADP+ + H2O <=> (2S,4S)-4-Hydroxy-2,3,4,5-tetrahydrodipicolinate + NADPH + H+ (R04199, EC 1.17.1.8). Catalysed by 4-hydroxy-tetrahydrodipicolinate reductase: dapB.

## Other genes on the map
NEE14_011495: aspartate-semialdehyde dehydrogenase [K00133; EC 1.2.1.11]

This pathway is Monobactam biosynthesis - Parabacteroides absconsus.
KEGG pathway pabc00261
Class: Metabolism > Biosynthesis of other secondary metabolites

Monobactams are beta-lactam antibiotics containing a monocyclic beta-lactam nucleus, which is structurally different from penicillin and cephalosporin core structures with another fused ring. This diagram shows biosynthesis of nocardicin A, a naturally occurring monobactam, via the pentapeptide formed by condensation of L-4-hydroxyphenylglycine (L-pHPG), L-arginine and L-serine. Other naturally occurring monobactams are also shown but the biosynthetic pathway is not yet fully characterized. Sulfazecin and other 3-aminomonobactamic acid derivatives are derived from serine or threonine, and tabtoxinine-beta-lactam is a phytotoxin. Aztreonam, a synthetic monobactam originally isolated as SQ 26,180 from Chromobacterium violaceum, is the first clinically used monobactam.
